Organism: Aquicella lusitana. Proteins placed by automatic annotation (unreviewed entries).

Sub-pathway: chorismate from D-erythrose 4-phosphate and phosphoenolpyruvate
Step 5 of 7: shikimate kinase (EC 2.7.1.71). Genes: aroK (C8D86_104125, A0A370GTH8), aroK (C8D86_10272, A0A370H0Z6)
  shikimate + ATP = 3-phosphoshikimate + ADP + H(+) [RHEA:13121]
Step 6 of 7: 3-phosphoshikimate 1-carboxyvinyltransferase (EC 2.5.1.19). Genes: aroA (C8D86_11540, A0A370GFH2)
  3-phosphoshikimate + phosphoenolpyruvate = 5-O-(1-carboxyvinyl)-3-phosphoshikimate + phosphate [RHEA:21256]

Pathway: chorismate biosynthesis (metabolic intermediate biosynthesis) in Aquicella lusitana.
